# Galactose metabolism - Listeria swaminathanii UTK S2-0008
KEGG pathway liwa00052
Organism: Listeria swaminathanii UTK S2-0008
Genes are placed on KEGG's reference pathway by orthology. The organism may not use every step.
Only part of this genome's gene assignments is listed here.
Class: Metabolism > Carbohydrate metabolism

Reactions:
* UDP-alpha-D-galactose <=> UDP-glucose. UDP-glucose <=> UDP-alpha-D-galactose (R00291, EC 5.1.3.2). Catalysed by UDP-glucose 4-epimerase: galE (QJV29_012230).
